MapMan bin: Cytoskeleton organisation > microfilament network > actin polymerisation > actin capping protein heterodimer
Species: Phyllostachys edulis
Database: MapMan bin assignment (PLAZA 5.0)
Identifier: 20.2.2.7
Parent bin: Cytoskeleton organisation > microfilament network > actin polymerisation
Child terms with annotated genes: Cytoskeleton organisation > microfilament network > actin polymerisation > actin capping protein heterodimer > component alpha (7); Cytoskeleton organisation > microfilament network > actin polymerisation > actin capping protein heterodimer > component beta (2)

Cytoskeleton organisation > microfilament network > actin polymerisation > actin capping protein heterodimer > component alpha (7):
- PH02Gene11276
- PH02Gene21764
- PH02Gene23105
- PH02Gene28925
- PH02Gene29729
- PH02Gene46059
- PH02Gene47015

Cytoskeleton organisation > microfilament network > actin polymerisation > actin capping protein heterodimer > component beta (2):
- PH02Gene08518
- PH02Gene25363
